MapMan bin: Protein biosynthesis > organelle machinery > plastidial ribosome > small ribosomal subunit proteome > component psPSRP4
Species: Oryza sativa ssp. indica
Database: MapMan bin assignment (PLAZA 5.0)
Identifier: 17.7.2.2.24
Parent bin: Protein biosynthesis > organelle machinery > plastidial ribosome > small ribosomal subunit proteome

Genes assigned to this bin (1):
- OsR498G0509890000.01
